One subsystem of Path2Models BMID000000140319, a genome-scale metabolic model of Plasmodium falciparum (isolate 3D7): 10 reactions and 12 genes.
The model assigns no subsystems; reactions are grouped by the KEGG pathway of their KEGG reaction, so a group may be only a fragment of its pathway. Arrows are two-way because the pipeline did not curate directions.

1. L-Glutamate:ammonia ligase (ADP-forming), EC 6.3.1.2
   H(+) + L-glutamine zwitterion + ADP + phosphate <-> NH4(+) + ATP + L-glutamate  (intracellular)
   Genes: PFI1110w or MetaCyc_PFI1110W_MONOMER

2. L-Glutamate:NADP+ oxidoreductase (transaminating), EC 1.4.1.13
   H(+) + 2-oxoglutarate + L-glutamine zwitterion + NADPH <-> NADP(+) + 2 L-glutamate  (intracellular)
   Genes: PF14_0334 or PF08_0132 or PF14_0164 or PF14_0286 or PFB0200c

3. L-glutamate:NAD+ oxidoreductase (transaminating), EC 1.4.1.14
   H(+) + NADH(2-) + 2-oxoglutarate + L-glutamine zwitterion <-> NAD(+) + 2 L-glutamate  (intracellular)
   Genes: PF14_0334 or PF08_0132 or PF14_0164 or PF14_0286 or PFB0200c

4. L-glutamate:NAD+ oxidoreductase (deaminating), EC 1.4.1.2, 1.4.1.3, 1.4.1.4
   H2O + NAD(+) + L-glutamate <-> H(+) + NADH(2-) + NH4(+) + 2-oxoglutarate  (intracellular)
   Genes: PF08_0132 or PF14_0164 or PF14_0286 or PF14_0334 or PFB0200c or MetaCyc_PF08_0132_MONOMER

5. L-Glutamate:NADP+ oxidoreductase (deaminating), EC 1.4.1.13, 1.4.1.2, 1.4.1.3, 1.4.1.4
   H2O + NADP(+) + L-glutamate <-> H(+) + NH4(+) + 2-oxoglutarate + NADPH  (intracellular)
   Genes: PF14_0164 or PF14_0286 or PF08_0132 or PF14_0334 or PFB0200c or MetaCyc_PF14_0164_MONOMER or MetaCyc_PF14_0286_MONOMER

6. L-glutamate:ferredoxin oxidoreductase (transaminating), EC 1.4.7.1
   2 H(+) + 2 reduced ferredoxin + 2-oxoglutarate + L-glutamine zwitterion <-> 2 oxidized ferredoxin + 2 L-glutamate  (intracellular)

7. Carbon-dioxide:ammonia ligase (ADP-forming,carbamate-phosphorylating), EC 6.3.4.16
   3 H(+) + carbamoyl phosphate(2-) + 2 ADP + phosphate <-> CO(2) + NH4(+) + H2O + 2 ATP  (intracellular)
   Genes: MetaCyc_PF13_0044_MONOMER

8. Nitrite reductase (NAD(P)H), EC 1.7.1.4
   5 H(+) + nitrite + 3 NADPH <-> NH4(+) + 2 H2O + 3 NADP(+)  (intracellular)
   Genes: MetaCyc_PF07_0085_MONOMER

9. nitrite:NADP+ oxidoreductase, EC 1.7.1.1, 1.7.1.2, 1.7.1.3
   H(+) + nitrate + NADPH <-> nitrite + H2O + NADP(+)  (intracellular)

10. nitrite:NAD+ oxidoreductase, EC 1.17.3.2, 1.7.1.1, 1.7.1.2
   H(+) + NADH(2-) + nitrate <-> nitrite + H2O + NAD(+)  (intracellular)

Genes: PF14_0334, PF08_0132, PF14_0164, PF14_0286, PFB0200c, MetaCyc_PF08_0132_MONOMER, MetaCyc_PF14_0164_MONOMER, MetaCyc_PF14_0286_MONOMER, PFI1110w, MetaCyc_PFI1110W_MONOMER, MetaCyc_PF13_0044_MONOMER, MetaCyc_PF07_0085_MONOMER

Subsystem: Nitrogen metabolism